Organism: Cyanidiococcus yangmingshanensis. Proteins placed by automatic annotation (unreviewed entries).

Other members. Genes: F1559_003754 (A0A7J7IN28)

Pathway: L-lysine degradation via saccharopine pathway (amino-acid degradation) in Cyanidiococcus yangmingshanensis.
